Organism: Coccomyxa subellipsoidea C-169
Source: CsubellipsoideaCyc 1.0 (computationally predicted pathway/genome database)

Reaction steps:
1. 2 ATP + L-glutamine + hydrogencarbonate + H2O => L-glutamate + carbamoyl phosphate + 2 ADP + phosphate + 2 H+ (EC 6.3.5.5)
   enzyme: carbamoyl phosphate synthetase, encoded by 55651, 25106, 54860; evidence: computational
2. L-aspartate + carbamoyl phosphate => H+ + N-carbamoyl-L-aspartate + phosphate (EC 2.1.3.2)
   enzyme: aspartate transcarbamylase, encoded by 29636; evidence: computational
3. H+ + N-carbamoyl-L-aspartate => (S)-dihydroorotate + H2O (EC 3.5.2.3)
   enzyme: dihydroorotase, encoded by 13139; evidence: computational
4. an electron-transfer quinone + (S)-dihydroorotate [in] => an electron-transfer quinol + orotate [in] (EC 1.3.5.2)
   enzyme: dihydroorotate dehydrogenase, encoded by 54582; evidence: computational
5. 5-phospho-α-D-ribose 1-diphosphate + orotate => orotidine 5'-phosphate + diphosphate (EC 2.4.2.10)
   enzyme: orotate phosphoribosyltransferase, encoded by 54059; evidence: computational
6. H+ + orotidine 5'-phosphate => CO2 + UMP (EC 4.1.1.23)
   enzyme: orotidine-5'-phosphate decarboxylase, encoded by 54059; evidence: computational
7. ATP + UMP => ADP + UDP (EC 2.7.4.22, 2.7.4.14)
   enzyme: UMP kinase, encoded by 17599, 35669, 17307; evidence: computational
8. UDP + ATP => UTP + ADP (EC 2.7.4.6)
   enzyme: UDP kinase, encoded by 33687; evidence: computational
9. ATP + UTP + L-glutamine + H2O => 2 H+ + ADP + phosphate + CTP + L-glutamate (EC 6.3.4.2)
   enzyme: CTP synthase, encoded by 25157; evidence: computational
10. UDP + a reduced thioredoxin => dUDP + an oxidized thioredoxin + H2O (EC 1.17.4.1)
   no enzyme is linked to this step in the database
11. dUDP + ATP => dUTP + ADP (EC 2.7.4.6)
   no enzyme is linked to this step in the database
12. dUTP + H2O => H+ + dUMP + diphosphate (EC 3.6.1.23, 3.6.1.9)
   enzyme: deoxyuridine triphosphatase, encoded by 21846; evidence: computational
13. a 5,10-methylenetetrahydrofolate + dUMP => dTMP + a 7,8-dihydrofolate (EC 2.1.1.45)
   enzyme: thymidylate synthase, encoded by 37014; evidence: computational
14. ATP + dTMP => ADP + dTDP (EC 2.7.4.12, 2.7.4.13, 2.7.4.9)
   enzyme: dTMP kinase, encoded by 48524; evidence: computational
15. dTDP + ATP => dTTP + ADP (EC 2.7.4.6)
   no enzyme is linked to this step in the database
16. H2O + CTP => H+ + phosphate + CDP (EC 3.6.1.15)
   no enzyme is linked to this step in the database
17. CDP + a reduced thioredoxin => dCDP + an oxidized thioredoxin + H2O (EC 1.17.4.1)
   no enzyme is linked to this step in the database
18. dCDP + ATP => dCTP + ADP (EC 2.7.4.6)
   no enzyme is linked to this step in the database

Genes (17): 55651, 25106, 54860, 29636, 13139, 54582, 54059, 17599, 35669, 17307, 33687, 25157, 21846, 37014, 48524, 28740, 25723

Pathway name: superpathway of pyrimidine deoxyribonucleotides de novo biosynthesis

Identifier: PWY-7211
Pathway class: Pyrimidine Deoxyribonucleotide De Novo Biosynthesis
Sub-pathways: UTP and CTP de novo biosynthesis; UMP biosynthesis I; superpathway of pyrimidine ribonucleotides de novo biosynthesis; pyrimidine deoxyribonucleotides de novo biosynthesis I
Linked pathways: L-glutamine -> L-glutamine biosynthesis I; L-aspartate -> L-aspartate biosynthesis; 5-phospho-α-D-ribose 1-diphosphate -> PRPP Biosynthesis
Evidence: computational

Summary:
General Background

Pyrimidine and purine nucleoside triphosphates are the activated precursors of DNA and RNA. The pyrimidine deoxyribonucleoside triphosphate dCTP and dTTP are incorporated into DNA while the ribonucleoside triphosphates CTP and UTP are incorporated into RNA. In addition, their diphosphates form activated derivatives of other molecules, such as UDP-α-D-glucose, CMP-3-deoxy-β-D-manno-octulosonate and dTDP-α-D-fucopyranose, for use in biosynthesis of polysaccharides, glycoproteins and phospholipids [PMID 9576794, 12369616, 16024685, 16669783].

In addition to de novo biosynthesis, salvage pathways reutilize exogenous free bases and nucleosides and some of the resulting pyrimidine nucleotides can enter the de novo biosynthesis pathways (see pyrimidine ribonucleosides salvage I, pyrimidine nucleobases salvage I and pyrimidine deoxyribonucleosides salvage). The de novo biosynthetic pathways consume relatively large amounts of high energy phosphate and reducing power, and thus organisms prefer to use salvage pathways when possible. However, the de novo biosynthetic pathways are necessary when exogenous precursors are limiting. In order to conserve resources, the de novo pathways are regulated both by allosteric enzymes and at the gene expression level. These essential, evolutionarily conserved biosynthetic and salvage pathways are found in both prokaryotes and eukaryotes.

The pyrimidine nucleotide de novo biosynthetic pathway derives in part from the central metabolic precursors oxaloacetate and D-ribose 5-phosphate. L-aspartate, a precursor of pyrimidine ribonucleotides, is derived from oxaloacetate, which is generated in the TCA cycle.

About This Pathway

This superpathway illustrates the universal do novo biosynthetic route for producing pyrimidine ribonucleotides (CDP and UDP), and the most common route in which these ribonucleotides are converted to the deoxyribonucleotides, including the DNA-specific thymine deoxyribonucleoside triphosphate dTTP. This pathway is universal, and is found in archaea, bacteria, fungi, plants and animals.

Deoxyribonucleotides are synthesized by reduction of ribonucleotides at the C2' position, which in this pathway is catalyzed by the rate-limiting enzyme EC 1.17.4.1, ribonucleoside-diphosphate reductase. Since this enzyme, which plays a central role in DNA replication and repair, can only perform the reduction of nucleoside-diphosphates, the conversion of the product of de novo biosynthesis, UMP, to a deoxyuridine form requires phosphorylation to UDP followed by reduction to dUDP. Likewise, reduction of the first cytidine-nucleotide that is formed de novo, CTP, to a deoxycytidine form requires dephosphorylation to CDP followed by reduction to dCDP.

Formation of the DNA-specific end product dTTP requires reductive methylation of dUMP to dTMP by 5,10-methylenetetrahydropteroyl mono-L-glutamate catalyzed by thymidylate synthase (EC 2.1.1.45). The enzyme only accepts the mono-phosphorylated form dUMP. Thus, the first deoxyuridine nucleotide that is formed, dUDP, needs to be converted to the monophosphate form. This is done in two steps - phosphorylation to dUTP, followed by the removal of a diphosphate group, resulting in dUMP.

Once dTMP is formed, two phosphorylations follow to form dTTP. The first step is catalyzed by the highly specific thymidylate kinase, while the second step is catalyzed by the broad substrate range enzyme nucleoside diphosphate kinase.

In organisms that contain the enzyme dCTP deaminase (EC 3.5.4.13"), a second route forms dUMP from dCDP. dCDP is phosphorylated to dCTP, followed by deamination to dUTP and hydrolysis to dUMP (see pyrimidine deoxyribonucleotides de novo biosynthesis II).
